Oxidative phosphorylation in Bordetella trematum

Class: Energy metabolism. Proteins placed by automatic annotation (unreviewed entries).

Other members. Genes: norB (SAMEA3906487_00112, A0A157Q9A1)
